pyrimidine deoxyribonucleotide phosphorylation

Organism: Dioscorea rotundata
Source: DrotundataCyc enzyme list, placed on PMN pathways by enzyme name (computationally predicted pathway/genome database)

Reactions in order:
1. ATP + dCMP => ADP + dCDP (EC 2.7.4.25, 2.7.4.14, 2.7.4.13; RXN-7913)
   enzyme: dCMP kinase, encoded by DRNTG_32914, DRNTG_32915
2. ATP + dCDP => ADP + dCTP (EC 2.7.4.6; DCDPKIN-RXN)
   no enzyme is linked to this step in the database
3. ATP + dTMP => ADP + dTDP (EC 2.7.4.12, 2.7.4.13, 2.7.4.9; DTMPKI-RXN)
   enzyme: dTMP kinase, encoded by DRNTG_22969, DRNTG_12076
4. ATP + dTDP => ADP + dTTP (EC 2.7.4.6; DTDPKIN-RXN)
   no enzyme is linked to this step in the database

Genes (4): DRNTG_32914, DRNTG_32915, DRNTG_22969, DRNTG_12076

Identifier: PWY-7197
Pathway class: Metabolic Clusters; Pyrimidine Nucleotide Salvage
Part of: superpathway of pyrimidine deoxyribonucleoside salvage
Evidence in the reference record: experimental

Summary (from the reference record of this pathway):
General Background Deoxyribonucleotides are synthesised de novo at the diphosphate level through reduction of the 2’-hydroxyl group of the corresponding ribonucleotides (see pyrimidine deoxyribonucleotides de novo biosynthesis I). This reduction is mediated by the key enzyme ribonucleoside-diphosphate reductase. The de novo synthesis of ribonucleotides is very expensive, and organisms have adapted to salvage potential precursors from their environment. Since nucleotides can not be imported into the cell due to the negative charge of the phosphate groups, salvage is limited to free bases and nucleosides. Salvage is very important for many types of organisms and cells. It has been shown that in quiescent or terminally differentiated mammalian cells, resting in the G0 phase, ribonucleotide reductase is not produced due to a block during transcription and the cells rely on salvage for deoxyribonucleotides for DNA repair [PMID 3044582, 1696835]. Similarly, the salvage pathway is the sole provider of deoxyribonucleotides to be used in DNA repair or mitochondrial DNA replication in G1 cells. Studies with the plant Arabidopsis thaliana showed that uracil salvage is necessary for early development [PMID 19563437] and that uridine salvage plays a crucial role in photoassimilate allocation and partioning [PMID 21828290]. The deoxyribonucleosides enter through the cell membrane by facilitated diffusion via a low affinity, high capacity, non-concentrative nucleoside carrier protein with a wide specificity, possessed by almost all animal cells [PMID 3048401]. The next step in the salvage pathway is the phosphorylation of the nucleosides to monophosphates. Once phosphorylation occurs, the nucleotides are trapped intracellularly due to their negative charge. About This Pathway As shown in the pathway pyrimidine deoxyribonucleosides salvage, the deoxyribonucleosides are imported into the cell and phosphorylated by deoxyribonucleoside kinases at the 5' position. The monophosphates are then phosphorylated further to form the triphosphates that are required for DNA synthesis, as described in this pathway. dTMP is phosphorylated to the diphosphate form by a specific dTMP kinase (EC 2.7.4.9), while dCMP is phosphorylated in eukaryotes by the bifunctional UMP/CMP kinase (EC 2.7.4.14) and in prokaryotes by a dedicated (d)CMP kinase (EC 2.7.4.25). Both diphosphates, dUDP and dCDP, are phosphorylated to the triphosphate forms by the broad-substrate range nucleoside-diphosphate kinase (EC 2.7.4.6).
